L-valine degradation in Exidia glandulosa HHB12029

Class: Amino-acid degradation. Proteins placed by automatic annotation (unreviewed entries).

Member: 3-hydroxyisobutyrate dehydrogenase (EC 1.1.1.31). Genes: EXIGLDRAFT_842489 (A0A165D9I5)
  3-hydroxy-2-methylpropanoate + NAD(+) = 2-methyl-3-oxopropanoate + NADH + H(+) [RHEA:17681]
